Organism: Rhodovulum marinum. Proteins placed by automatic annotation (unreviewed entries).

Sub-pathway: L-ectoine from L-aspartate 4-semialdehyde
Step 1 of 3: diaminobutyrate--2-oxoglutarate transaminase (EC 2.6.1.76). Genes: EV662_11826 (A0A4R2PWT1)
  L-2,4-diaminobutanoate + 2-oxoglutarate = L-aspartate 4-semialdehyde + L-glutamate [RHEA:11160]
Step 2 of 3: diaminobutyrate acetyltransferase (EC 2.3.1.178). Genes: ectA (EV662_11825, A0A4R2PU76)
  L-2,4-diaminobutanoate + acetyl-CoA = (2S)-4-acetamido-2-aminobutanoate + CoA + H(+) [RHEA:16901]
Step 3 of 3: ectoine synthase (EC 4.2.1.108). Genes: ectC (EV662_11827, A0A4V2SQE8)
  (2S)-4-acetamido-2-aminobutanoate = L-ectoine + H2O [RHEA:17281]

Pathway: ectoine biosynthesis (amine and polyamine biosynthesis) in Rhodovulum marinum.
